Organism: Elaeis guineensis
Source: MapMan bin assignment (PLAZA 5.0)

Genes assigned to this bin (2):
- p5.00_sc00001_p0812
- p5.00_sc00031_p0160

MapMan bin: Vesicle trafficking > endocytic trafficking > ESCRT-mediated sorting > VPS4-VTA1 ESCRT-disassembly complex > ATPase component VPS4/SKD1
Identifier: 22.4.1.4.1
Parent bin: Vesicle trafficking > endocytic trafficking > ESCRT-mediated sorting > VPS4-VTA1 ESCRT-disassembly complex
